UMP biosynthesis via salvage pathway in Nelumbo nucifera

Class: Pyrimidine metabolism. Proteins placed by automatic annotation (unreviewed entries).

Sub-pathway: UMP from uridine
Step 1 of 1: uridine/cytidine kinase (EC 2.7.1.48). Genes: LOC104594309 (A0A1U7ZGH8), LOC104593057 (A0A1U7ZHM3), HUJ06_005065 (A0A822YTH5)
  uridine + ATP = UMP + ADP + H(+) [RHEA:16825]
  cytidine + ATP = CMP + ADP + H(+) [RHEA:24674]
Step 1 of 1: uridine/cytidine kinase (EC 2.7.1.48). Genes: LOC104592917 (A0A1U7ZH09)
  cytidine + ATP = CMP + ADP + H(+) [RHEA:24674]
  uridine + ATP = UMP + ADP + H(+) [RHEA:16825]

Not placed at a step:
Other members. Genes: LOC104601122 (A0A1U8AJE2)
